Cell cycle > mitosis and meiosis > metaphase to anaphase transition > Anaphase-Promoting Complex/Cyclosome (APC/C)-dependent ubiquitination
Arabidopsis thaliana, MapMan bin assignment (Mercator4 X4, Ensembl Plants 39)

Identifier: 13.3.4.1
Parent bin: Cell cycle > mitosis and meiosis > metaphase to anaphase transition
Child terms with annotated genes: Cell cycle > mitosis and meiosis > metaphase to anaphase transition > Anaphase-Promoting Complex/Cyclosome (APC/C)-dependent ubiquitination > APC/C E3 ubiquitin ligase complex (8); Cell cycle > mitosis and meiosis > metaphase to anaphase transition > Anaphase-Promoting Complex/Cyclosome (APC/C)-dependent ubiquitination > APC/C E2 ubiquitin conjugating protein (2); Cell cycle > mitosis and meiosis > metaphase to anaphase transition > Anaphase-Promoting Complex/Cyclosome (APC/C)-dependent ubiquitination > CDH1-type activator protein (2); Cell cycle > mitosis and meiosis > metaphase to anaphase transition > Anaphase-Promoting Complex/Cyclosome (APC/C)-dependent ubiquitination > CDC20-type activator protein (5); Cell cycle > mitosis and meiosis > metaphase to anaphase transition > Anaphase-Promoting Complex/Cyclosome (APC/C)-dependent ubiquitination > OSD1 regulating protein (2)

Cell cycle > mitosis and meiosis > metaphase to anaphase transition > Anaphase-Promoting Complex/Cyclosome (APC/C)-dependent ubiquitination > APC/C E3 ubiquitin ligase complex (8):
- APC7 (tetratricopeptide repeat (TPR)-containing protein)
- APC8 (anaphase-promoting complex subunit 8)
- APC6 (anaphase promoting complex 6)
- APC4 (Transducin/WD40 repeat-like superfamily protein)
- HBT (CDC27 family protein)
- EMB2771 (E3 ubiquitin ligase)
- APC11 (anaphase-promoting complex/cyclosome 11)
- CDC27a (Tetratricopeptide repeat (TPR)-like superfamily protein)

Cell cycle > mitosis and meiosis > metaphase to anaphase transition > Anaphase-Promoting Complex/Cyclosome (APC/C)-dependent ubiquitination > APC/C E2 ubiquitin conjugating protein (2):
- UBC19 (ubiquitin-conjugating enzyme19)
- UBC20 (ubiquitin-conjugating enzyme 20)

Cell cycle > mitosis and meiosis > metaphase to anaphase transition > Anaphase-Promoting Complex/Cyclosome (APC/C)-dependent ubiquitination > CDH1-type activator protein (2):
CCS52A2, FZR3

Cell cycle > mitosis and meiosis > metaphase to anaphase transition > Anaphase-Promoting Complex/Cyclosome (APC/C)-dependent ubiquitination > CDC20-type activator protein (5):
CDC20.3 CDC20.4 CDC20.5 CDC20.2 AT5G27945

Cell cycle > mitosis and meiosis > metaphase to anaphase transition > Anaphase-Promoting Complex/Cyclosome (APC/C)-dependent ubiquitination > OSD1 regulating protein (2):
UVI4, UVI4-LIKE
